Biotin metabolism - Lactobacillus johnsonii DPC 6026
KEGG pathway ljh00780
Organism: Lactobacillus johnsonii DPC 6026 (Prokaryotes > Bacteria > Bacilli > Lactobacillus)
The steps and any description are KEGG's general ones. This genome's genes are matched to them by orthology.
Class: Metabolism > Metabolism of cofactors and vitamins

[Reactions]
- 3-Ketoglutaryl-[acp] methyl ester => 3-Hydroxyglutaryl-[acp] methyl ester. 3-Ketoglutaryl-[acp] methyl ester + NADPH + H+ <=> 3-Hydroxyglutaryl-[acp] methyl ester + NADP+ (R10116, EC 1.1.1.100). Catalysed by 3-oxoacyl-[acyl-carrier protein] reductase: LJP_1317c.
- 3-Ketopimeloyl-[acp] methyl ester => 3-Hydroxypimeloyl-[acp] methyl ester. 3-Ketopimeloyl-[acp] methyl ester + NADPH + H+ <=> 3-Hydroxypimeloyl-[acp] methyl ester + NADP+ (R10120, EC 1.1.1.100). Catalysed by 3-oxoacyl-[acyl-carrier protein] reductase: LJP_1317c.
